A KEGG organism pathway
Organism: Streptomyces luomodiensis (Prokaryotes > Bacteria > Actinomycetota > Streptomyces)
Derived from the reference map by orthology, which does not show that the pathway is active here.

## Reaction sequence 1 (genes listed for only part of it)
Step 1: trans-Cinnamate => cis-3-(3-Carboxyethenyl)-3,5-cyclohexadiene-1,2-diol. trans-Cinnamate + Oxygen + NADH + H+ <=> cis-3-(3-Carboxyethenyl)-3,5-cyclohexadiene-1,2-diol + NAD+ (R06783, EC 1.14.12.19). Catalysed by 3-phenylpropionate/trans-cinnamate dioxygenase ferredoxin reductase component: PS467_05720, PS467_12275, PS467_14175; 3-phenylpropionate/trans-cinnamate dioxygenase ferredoxin component: PS467_06660, PS467_11425.
Step 2: cis-3-(3-Carboxyethenyl)-3,5-cyclohexadiene-1,2-diol => trans-2,3-Dihydroxycinnamate. Reaction R06785. No gene is listed for this step.
Step 3: From the substrate of step 1: trans-Cinnamate => trans-3-Hydroxycinnamate. Reaction R06781. No gene is listed for this step.
Step 4: trans-3-Hydroxycinnamate => trans-2,3-Dihydroxycinnamate. trans-3-Hydroxycinnamate + Oxygen + NADH + H+ <=> trans-2,3-Dihydroxycinnamate + H2O + NAD+ (R06787, EC 1.14.13.127). Catalysed by 3-(3-hydroxy-phenyl)propionate hydroxylase: PS467_01085, PS467_05765, PS467_08610, PS467_30065.
Step 5: trans-2,3-Dihydroxycinnamate => 2-Hydroxy-6-ketononatrienedioate. Reaction R06788. No gene is listed for this step.
Step 6: 2-Hydroxy-6-ketononatrienedioate => 2-Hydroxy-2,4-pentadienoate. 2-Hydroxy-6-ketononatrienedioate + H2O <=> 2-Hydroxy-2,4-pentadienoate + Fumarate (R06789, EC 3.7.1.14). Catalysed by 2-hydroxy-6-oxonona-2,4-dienedioate hydrolase: PS467_00385.
Step 7: 2-Hydroxy-2,4-pentadienoate => 4-Hydroxy-2-oxopentanoate. 2-Hydroxy-2,4-pentadienoate + H2O <=> 4-Hydroxy-2-oxopentanoate (R02601, EC 4.2.1.80). Catalysed by 2-keto-4-pentenoate hydratase: PS467_34480.
Step 8: 4-Hydroxy-2-oxopentanoate => Acetaldehyde. Acetaldehyde + Pyruvate <=> 4-Hydroxy-2-oxopentanoate (R00750, EC 4.1.3.39). Catalysed by 4-hydroxy 2-oxovalerate aldolase: dmpG (PS467_34490).
Step 9: Acetaldehyde <=> Acetyl-CoA. Acetaldehyde + CoA + NAD+ <=> Acetyl-CoA + NADH + H+ (R00228, EC 1.2.1.10). Catalysed by acetaldehyde dehydrogenase: PS467_34485.

## Reaction sequence 2 (genes listed for only part of it)
Step 1: Phenylacetic acid => Phenylacetyl-CoA. ATP + Phenylacetic acid + CoA <=> AMP + Diphosphate + Phenylacetyl-CoA (R02539, EC 6.2.1.30). Catalysed by phenylacetate-CoA ligase: paaF (PS467_37530).
Step 2: Phenylacetyl-CoA => 2-(1,2-Epoxy-1,2-dihydrophenyl)acetyl-CoA. Phenylacetyl-CoA + Oxygen + NADPH + H+ <=> 2-(1,2-Epoxy-1,2-dihydrophenyl)acetyl-CoA + H2O + NADP+ (R09838, EC 1.14.13.149). Catalysed by ring-1,2-phenylacetyl-CoA epoxidase subunit PaaA: paaA (PS467_37560); ring-1,2-phenylacetyl-CoA epoxidase subunit PaaB: paaB (PS467_37565); ring-1,2-phenylacetyl-CoA epoxidase subunit PaaC: paaC (PS467_37570); ring-1,2-phenylacetyl-CoA epoxidase subunit PaaD: paaJ (PS467_37575); ring-1,2-phenylacetyl-CoA epoxidase subunit PaaE: paaK (PS467_37580).
Step 3: 2-(1,2-Epoxy-1,2-dihydrophenyl)acetyl-CoA <=> 2-Oxepin-2(3H)-ylideneacetyl-CoA (R09837, EC 5.3.3.18). Catalysed by 2-(1,2-epoxy-1,2-dihydrophenyl)acetyl-CoA isomerase: PS467_07875, PS467_24525, PS467_26795, PS467_40240.
Step 4: 2-Oxepin-2(3H)-ylideneacetyl-CoA => 3-Oxo-5,6-dehydrosuberyl-CoA semialdehyde. Reaction R09836. No gene is listed for this step.
Step 5: 3-Oxo-5,6-dehydrosuberyl-CoA semialdehyde => 3-Oxo-5,6-dehydrosuberyl-CoA. Reaction R09820. No gene is listed for this step.
Step 6: 3-Oxo-5,6-dehydrosuberyl-CoA => 5-Carboxy-2-pentenoyl-CoA. 3-Oxo-5,6-dehydrosuberyl-CoA + CoA <=> 5-Carboxy-2-pentenoyl-CoA + Acetyl-CoA (R09839, EC 2.3.1.223). Catalysed by 2-(1,2-epoxy-1,2-dihydrophenyl)acetyl-CoA isomerase: PS467_07875, PS467_24525, PS467_26795, PS467_40240.
Step 7: 5-Carboxy-2-pentenoyl-CoA => (3S)-3-Hydroxyadipyl-CoA. 5-Carboxy-2-pentenoyl-CoA + H2O <=> (3S)-3-Hydroxyadipyl-CoA (R06942, EC 4.2.1.17). Catalysed by enoyl-CoA hydratase: PS467_28605.
Step 8: (3S)-3-Hydroxyadipyl-CoA => 3-Oxoadipyl-CoA. (3S)-3-Hydroxyadipyl-CoA + NAD+ <=> 3-Oxoadipyl-CoA + NADH + H+ (R06941, EC 1.1.1.157). Catalysed by 3-hydroxybutyryl-CoA dehydrogenase: PS467_28125, PS467_31680, PS467_33305, PS467_34200, PS467_35970, PS467_37555.
Step 9: 3-Oxoadipyl-CoA => Succinyl-CoA. Reaction R00829. No gene is listed for this step.

## Further reactions
- 2-Hydroxy-6-oxonona-2,4-diene-1,9-dioate => Succinate + 2-Hydroxy-2,4-pentadienoate. 2-Hydroxy-2,4-pentadienoate + Succinate <=> 2-Hydroxy-6-oxonona-2,4-diene-1,9-dioate + H2O (R02603, EC 3.7.1.14). Catalysed by 2-hydroxy-6-oxonona-2,4-dienedioate hydrolase: PS467_00385.
- 3-(3-Hydroxyphenyl)propanoic acid => 3-(2,3-Dihydroxyphenyl)propanoate. 3-(3-Hydroxyphenyl)propanoic acid + Oxygen + NADH + H+ <=> 3-(2,3-Dihydroxyphenyl)propanoate + H2O + NAD+ (R06786, EC 1.14.13.127). Catalysed by 3-(3-hydroxy-phenyl)propionate hydroxylase: PS467_01085, PS467_05765, PS467_08610, PS467_30065.
- Phenylpropanoate => cis-3-(Carboxy-ethyl)-3,5-cyclo-hexadiene-1,2-diol. Phenylpropanoate + Oxygen + NADH + H+ <=> cis-3-(Carboxy-ethyl)-3,5-cyclo-hexadiene-1,2-diol + NAD+ (R06782, EC 1.14.12.19). Catalysed by 3-phenylpropionate/trans-cinnamate dioxygenase ferredoxin reductase component: PS467_05720, PS467_12275, PS467_14175; 3-phenylpropionate/trans-cinnamate dioxygenase ferredoxin component: PS467_06660, PS467_11425.
- Phenylacetyl-CoA => Phenylacetic acid. Phenylacetyl-CoA + H2O <=> Phenylacetic acid + CoA (R09840, EC 3.1.2.-). Catalysed by acyl-CoA thioesterase: paaI (PS467_37535).
- Phenylpyruvate <=> L-Phenylalanine. L-Phenylalanine + 2-Oxoglutarate <=> Phenylpyruvate + L-Glutamate (R00694, EC 2.6.1.1, 2.6.1.9). Catalysed by aspartate aminotransferase: PS467_23775, PS467_39320, PS467_39950; histidinol-phosphate aminotransferase: cobC (PS467_11175), PS467_12020, hisC (PS467_21010).
- D-Phenylalanine => Phenylpyruvate. D-Phenylalanine + H2O + Quinone <=> Phenylpyruvate + Ammonia + Hydroquinone (R01374, EC 1.4.5.1). Catalysed by D-amino-acid dehydrogenase: PS467_20480.
- Phenylpyruvate => 2-Hydroxyphenylacetate. Phenylpyruvate + Oxygen <=> 2-Hydroxyphenylacetate + CO2 (R01372, EC 1.13.11.27). Catalysed by 4-hydroxyphenylpyruvate dioxygenase: hppD (PS467_16805).
- 2-Phenylacetamide => Phenylacetic acid. 2-Phenylacetamide + H2O <=> Phenylacetic acid + Ammonia (R02540, EC 3.5.1.4). Catalysed by amidase: PS467_02300, PS467_13580, PS467_18235, PS467_20485.
- L-Phenylalanine => 2-Phenylacetamide. L-Phenylalanine + Oxygen <=> 2-Phenylacetamide + CO2 (R00698, EC 1.11.1.21). Catalysed by catalase-peroxidase: katG (PS467_35060).
- L-Phenylalanine => Phenethylamine. L-Phenylalanine <=> Phenethylamine + CO2 (R00699, EC 4.1.1.28). Catalysed by aromatic-L-amino-acid/L-tryptophan decarboxylase: PS467_34240.
- Phenethylamine <=> Phenylacetaldehyde. Phenethylamine + Oxygen + H2O <=> Phenylacetaldehyde + Ammonia + Hydrogen peroxide (R02613, EC 1.4.3.21). Catalysed by primary-amine oxidase: PS467_31005, PS467_36800.
- Phenylethyl alcohol <=> Phenylacetaldehyde. Phenylethyl alcohol + NAD+ <=> Phenylacetaldehyde + NADH + H+ (R02611, EC 1.1.1.90). Catalysed by aryl-alcohol dehydrogenase: PS467_39275, PS467_40310.

The pathway described above: Phenylalanine metabolism - Streptomyces luomodiensis
KEGG pathway sluo00360
Class: Metabolism > Amino acid metabolism
